Oxidoreductases: acting on a peroxide as acceptor (EC 1.11) in the metabolic network rhea_PYRFU of Pyrococcus furiosus (strain ATCC 43587 / DSM 3638 / JCM 8422 / Vc1)

- thioredoxin-dependent peroxiredoxin: [thioredoxin]-dithiol + a hydroperoxide <=> [thioredoxin]-disulfide + an alcohol + H2O [generic compartment 1]. Genes: PF_RS05195. EC 1.11.1.24
